Organism: Spiroplasma chrysopicola DF-1, genome GCF_000400935.1 (Mycoplasmota); 4 of 8 orthologous groups of one pathway present.

- Pgl, 6-phosphogluconolactonase (COG0363; EC 3.1.1.31): SCHRY_RS03850 (WP_016339164.1, 243 aa)
  6-phospho-D-glucono-1,5-lactone + H2O = 6-phospho-D-gluconate + H(+)
- Rpe, Ribulose-5-phosphate 3-epimerase (COG0036; EC 5.1.3.1): SCHRY_RS03940 (WP_016339171.1, 225 aa)
  D-ribulose 5-phosphate = D-xylulose 5-phosphate
- RpiB, Ribose 5-phosphate isomerase B (COG0698; EC 5.3.1.6): SCHRY_RS00600 (WP_016338531.1, 145 aa)
  aldehydo-D-ribose 5-phosphate = D-ribulose 5-phosphate
- TktA, Transketolase (COG0021; EC 2.2.1.1): SCHRY_RS02640 (WP_016338922.1, 651 aa)
  D-sedoheptulose 7-phosphate + D-glyceraldehyde 3-phosphate = aldehydo-D-ribose 5-phosphate + D-xylulose 5-phosphate
Not found in this genome: Zwf (COG0364), Gnd (COG0362), RpiA (COG0120), TalB (COG0176)

Pathway or system: Pentose phosphate pathway.
